Organism: Digitaria exilis
Source: MapMan bin assignment (PLAZA 5.0)

Genes assigned to this bin (4):
Dexi5A01G0003950, Dexi5B01G0004030, Dexi9A01G0000820, Dexi9B01G0000740

MapMan bin: RNA biosynthesis > transcriptional regulation > transcription factor (DPB3)
Identifier: 15.5.48
Parent bin: RNA biosynthesis > transcriptional regulation
